Gut microbiome atlas model msp_0310: Glycerolipid metabolism
Organism: Barnesiella sp. An22 (metagenomic species pangenome msp_0310)
7 reactions.
The model file names no subsystems; reactions are grouped by the subsystem or pathway that their identifiers have in BiGG, VMH, KEGG or MetaCyc, so a group may be only a fragment of its pathway.

reaction | equation | compartment | EC | gene rule | PMID
rxn00763: Glycerol:NAD+ oxidoreductase | NADH + H+ + D-Glyceraldehyde → NAD + Glycerol | cytosol | 1.1.1.1, 1.1.1.2, 1.1.1.21, 1.1.1.72 | - | -
rxn00765: Glycerol:NADP+ oxidoreductase | NADPH + H+ + D-Glyceraldehyde → NADP + Glycerol | cytosol | 1.1.1.1, 1.1.1.2, 1.1.1.21, 1.1.1.72 | - | -
rxn01286: D-Glyceraldehyde:NAD+ oxidoreductase | H2O + NAD + D-Glyceraldehyde → NADH + 2 H+ + Glycerate | cytosol | 1.2.1.3 | - | -
rxn06140: 1-acylglycerol-3-phosphate O-acyltransferase | 1-Acyl-sn-glycerol 3-phosphate + Acyl-CoA → CoA + 1,2-diacyl-sn-glycerol 3-phosphate | cytosol | 2.3.1.51 | - | -
rxn06850: Phosphatidylglycerol:membrane-derived-oligosaccharide-D-glucose | Phosphatidylglycerol + Diglucosyl-diacylglycerol ⇌ 1,2-Diacyl-sn-glycerol + Glycerophosphoglycoglycerolipid | cytosol | 2.7.8.20 | - | -
rxn06139: ATP:1,2-diacylglycerol 3-phosphotransferase | ATP + 1,2-Diacyl-sn-glycerol → ADP + 1,2-diacyl-sn-glycerol 3-phosphate | cytosol | 2.7.1.107 | - | -
rxn11609: Digalactosyl-diacylglycerol galactohydrolase | H2O + DGDG → Galactose + MGDG | cytosol | 3.2.1.22 | - | -